Glycerol degradation I

Organism: Pistacia vera
Source: Plant Reactome R-PVE-1119321; GO: glycerol catabolic process (GO:0019563)

Inferred computationally, by protein orthology, from the curated rice pathway; names of forms and residue numbers follow that pathway's proteins.

Parent pathway: Carbohydrate metabolism

Steps in order:

Reaction 1: Glycerol kinase
Inputs: ATP + Glycerol
Outputs: ADP + G3P
Takes place in: cytosol
Enzyme or catalyst: glycerol kinase, glycerol kinase activity (EC 2.7.1.30)
Where:
  G3P = sn-glycerol 3-phosphate(2-)
  glycerol kinase = any of Homologues of FGGY family of carbohydrate kinases (LOC_OS04G55410), LOC116112348
  Homologues of FGGY family of carbohydrate kinases (LOC_OS04G55410) = any of LOC116107871, LOC116142633
Followed by: step 2

Reaction 2: Glycerol-3-phosphate dehydrogenase
Inputs: G3P + ubiquinone
Outputs: DHAP + ubiquinol
Takes place in: cytosol
Enzyme or catalyst: Homologues of glycerol-3-phosphate dehydrogenase (LOC_Os04g14790), glycerol-3-phosphate dehydrogenase (quinone) activity (EC 1.1.5.3)
Where:
  ubiquinone = ubiquinones
  DHAP = glycerone phosphate(2-)
  Homologues of glycerol-3-phosphate dehydrogenase (LOC_Os04g14790) = any of LOC116124366, LOC116115364

Genes (5): LOC116107871, LOC116112348, LOC116115364, LOC116124366, LOC116142633